Organism: Magnolia biondii
Source: MapMan bin assignment (PLAZA 5.0)

Genes assigned to this bin (1):
- MBI14_g10734_MAGBIO

MapMan bin: Cytoskeleton organisation > microfilament network > actin polymerisation > Arp2/3 actin polymerization initiation complex > component ArpC3
Identifier: 20.2.2.1.5
Parent bin: Cytoskeleton organisation > microfilament network > actin polymerisation > Arp2/3 actin polymerization initiation complex
